Teichoic acid biosynthesis in Bacillus aerolatus

Class: Cell wall biogenesis. Proteins placed by automatic annotation (unreviewed entries).

Member: N-acetylglucosaminyldiphosphoundecaprenol N-acetyl-beta-D-mannosaminyltransferase (EC 2.4.1.187). Genes: F9802_06680 (A0A6I1FGT4)
  UDP-N-acetyl-alpha-D-mannosamine + N-acetyl-alpha-D-glucosaminyl-di-trans,octa-cis-undecaprenyl diphosphate = N-acetyl-beta-D-mannosaminyl-(1->4)-N-acetyl-alpha-D-glucosaminyl di-trans,octa-cis-undecaprenyl diphosphate + UDP + H(+) [RHEA:16053]
